# Protein translocation > chloroplast > outer envelope TOC translocation system > regulatory kinase (KOG1)

Organism: Durio zibethinus
Source: MapMan bin assignment (PLAZA 5.0)

Genes assigned to this bin (3):
- Duzib150G0097
- Duzib235G0559
- Duzib168G1931

Identifier: 23.1.2.6
Parent bin: Protein translocation > chloroplast > outer envelope TOC translocation system
